Aromatic Compound degradation in Mycobacterium lepromatosis Mx1 22A
Subsystem of EMBL GEMs Mycobacterium lepromatosis Mx1 22A, a genome-scale metabolic model of Mycobacterium lepromatosis Mx1 22A. It holds 4 reactions and 1 gene.
The model file names no subsystems; reactions are grouped by the subsystem or pathway that their identifiers have in BiGG, VMH, KEGG or MetaCyc, so a group may be only a fragment of its pathway.

1. Benzoate CoA ligase, EC 6.2.1.25
   ATP + CoA + 4 H+ + Benzoate → AMP + Diphosphate + Benzoyl-CoA  (cytosol)
   Genes: WP_045842275.1

2. Benzoylsuccinyl-CoA thiolase
   CoA + 4 H+ + O-Succinylbenzoyl-CoA ⇌ Succinyl-CoA + Benzoyl-CoA  (cytosol)

3. Succinyl:4-hydroxybenzoate CoA transferase
   4-Hydroxybenzoate + Succinyl-CoA ⇌ Succinate + 4 hydroxybenoyl CoA  (cytosol)

4. 4-hydroxybenzoate--coenzyme A ligase, EC 6.2.1.27
   4-Hydroxybenzoate + ATP + CoA → AMP + Diphosphate + 4 hydroxybenoyl CoA  (cytosol)
   Genes: WP_045842275.1